A KEGG organism pathway
Organism: Mycolicibacterium boenickei (Prokaryotes > Bacteria > Actinomycetota > Mycolicibacterium)
Derived from the reference map by orthology, which does not show that the pathway is active here.

## Reactions
L-Tyrosine => L-Tyrosyl-tRNA(Tyr). ATP + L-Tyrosine + tRNA(Tyr) <=> AMP + Diphosphate + L-Tyrosyl-tRNA(Tyr) (R02918, EC 6.1.1.1). Catalysed by tyrosyl-tRNA synthetase: tyrS (MBOE_39400).
L-Alanine => L-Alanyl-tRNA. ATP + L-Alanine + tRNA(Ala) <=> AMP + Diphosphate + L-Alanyl-tRNA (R03038, EC 6.1.1.7). Catalysed by alanyl-tRNA synthetase: alaS (MBOE_46270).
L-Arginine => L-Arginyl-tRNA(Arg). ATP + L-Arginine + tRNA(Arg) <=> AMP + Diphosphate + L-Arginyl-tRNA(Arg) (R03646, EC 6.1.1.19). Catalysed by arginyl-tRNA synthetase: argS (MBOE_30200).
L-Asparaginyl-tRNA(Asn) => L-Aspartyl-tRNA(Asn). L-Asparaginyl-tRNA(Asn) + L-Glutamate + Orthophosphate + ADP <=> L-Aspartyl-tRNA(Asn) + L-Glutamine + ATP + H2O (R04212, EC 6.3.5.6). Catalysed by aspartyl-tRNA(Asn)/glutamyl-tRNA(Gln) amidotransferase subunit A: gatA (MBOE_51810), MBOE_61670; aspartyl-tRNA(Asn)/glutamyl-tRNA(Gln) amidotransferase subunit B: gatB (MBOE_51770); aspartyl-tRNA(Asn)/glutamyl-tRNA(Gln) amidotransferase subunit C: gatC (MBOE_51820).
L-Cysteine => L-Cysteinyl-tRNA(Cys). ATP + L-Cysteine + tRNA(Cys) <=> AMP + Diphosphate + L-Cysteinyl-tRNA(Cys) (R03650, EC 6.1.1.16). Catalysed by cysteinyl-tRNA synthetase: cysS (MBOE_05320).
Glutaminyl-tRNA => L-Glutamyl-tRNA(Gln). Glutaminyl-tRNA + L-Glutamate + Orthophosphate + ADP <=> L-Glutamyl-tRNA(Gln) + L-Glutamine + ATP + H2O (R03905, EC 6.3.5.7). Catalysed by aspartyl-tRNA(Asn)/glutamyl-tRNA(Gln) amidotransferase subunit A: gatA, MBOE_61670; aspartyl-tRNA(Asn)/glutamyl-tRNA(Gln) amidotransferase subunit B: gatB; aspartyl-tRNA(Asn)/glutamyl-tRNA(Gln) amidotransferase subunit C: gatC.
Glycine => Glycyl-tRNA(Gly). ATP + Glycine + tRNA(Gly) <=> AMP + Diphosphate + Glycyl-tRNA(Gly) (R03654, EC 6.1.1.14). Catalysed by glycyl-tRNA synthetase: glyS (MBOE_34860).
L-Histidine => L-Histidyl-tRNA(His). ATP + L-Histidine + tRNA(His) <=> AMP + Diphosphate + L-Histidyl-tRNA(His) (R03655, EC 6.1.1.21). Catalysed by histidyl-tRNA synthetase: hisS (MBOE_46850).
L-Isoleucine => L-Isoleucyl-tRNA(Ile). ATP + L-Isoleucine + tRNA(Ile) <=> AMP + Diphosphate + L-Isoleucyl-tRNA(Ile) (R03656, EC 6.1.1.5). Catalysed by isoleucyl-tRNA synthetase: ileS (MBOE_44730).
L-Leucine => L-Leucyl-tRNA. ATP + L-Leucine + tRNA(Leu) <=> AMP + Diphosphate + L-Leucyl-tRNA (R03657, EC 6.1.1.4). Catalysed by leucyl-tRNA synthetase: leuS (MBOE_12000).
L-Lysine => L-Lysyl-tRNA. ATP + L-Lysine + tRNA(Lys) <=> AMP + Diphosphate + L-Lysyl-tRNA (R03658, EC 6.1.1.6). Catalysed by lysyl-tRNA synthetase, class II: lysS (MBOE_05560), lysX (MBOE_39040).
L-Methionine => L-Methionyl-tRNA. ATP + L-Methionine + tRNA(Met) <=> AMP + Diphosphate + L-Methionyl-tRNA (R03659, EC 6.1.1.10). Catalysed by methionyl-tRNA synthetase: metG (MBOE_25230).
L-Methionyl-tRNA + 10-Formyltetrahydrofolate <=> Tetrahydrofolate + N-Formylmethionyl-tRNA (R03940, EC 2.1.2.9). Catalysed by methionyl-tRNA formyltransferase: fmt (MBOE_45730).
L-Phenylalanine => L-Phenylalanyl-tRNA(Phe). ATP + L-Phenylalanine + tRNA(Phe) <=> AMP + Diphosphate + L-Phenylalanyl-tRNA(Phe) (R03660, EC 6.1.1.20). Catalysed by phenylalanyl-tRNA synthetase alpha chain: pheS (MBOE_39220); phenylalanyl-tRNA synthetase beta chain: pheT (MBOE_39230).
L-Proline => L-Prolyl-tRNA(Pro). ATP + L-Proline + tRNA(Pro) <=> AMP + Diphosphate + L-Prolyl-tRNA(Pro) (R03661, EC 6.1.1.15). Catalysed by prolyl-tRNA synthetase: proS (MBOE_49530).
L-Serine => L-Seryl-tRNA(Ser). ATP + L-Serine + tRNA(Ser) <=> AMP + Diphosphate + L-Seryl-tRNA(Ser) (R03662, EC 6.1.1.11). Catalysed by seryl-tRNA synthetase: serS (MBOE_09340).
L-Threonine => L-Threonyl-tRNA(Thr). ATP + L-Threonine + tRNA(Thr) <=> AMP + Diphosphate + L-Threonyl-tRNA(Thr) (R03663, EC 6.1.1.3). Catalysed by threonyl-tRNA synthetase: thrS (MBOE_47210).
L-Tryptophan => L-Tryptophanyl-tRNA(Trp). ATP + L-Tryptophan + tRNA(Trp) <=> AMP + Diphosphate + L-Tryptophanyl-tRNA(Trp) (R03664, EC 6.1.1.2). Catalysed by tryptophanyl-tRNA synthetase: trpS (MBOE_57450).
L-Valine => L-Valyl-tRNA(Val). ATP + L-Valine + tRNA(Val) <=> AMP + Diphosphate + L-Valyl-tRNA(Val) (R03665, EC 6.1.1.9). Catalysed by valyl-tRNA synthetase: valS (MBOE_33820).
L-Aspartate => L-Aspartyl-tRNA(Asp). tRNA(Asp) + L-Aspartate + ATP <=> L-Aspartyl-tRNA(Asp) + Diphosphate + AMP (R05577, EC 6.1.1.12). Catalysed by aspartyl-tRNA synthetase: aspS (MBOE_46570).
L-Glutamate => L-Glutamyl-tRNA(Glu). tRNA(Glu) + L-Glutamate + ATP <=> L-Glutamyl-tRNA(Glu) + Diphosphate + AMP (R05578, EC 6.1.1.17). Catalysed by glutamyl-tRNA synthetase: gltX_1 (MBOE_08090), gltX_2 (MBOE_51590).
L-Serine => L-Seryl-tRNA(Sec). ATP + L-Serine + tRNA(Sec) <=> AMP + Diphosphate + L-Seryl-tRNA(Sec) (R08218, EC 6.1.1.11). Catalysed by seryl-tRNA synthetase: serS.

## Other genes on the map
MBOE_t00110: tRNA-Ala [K14218]
MBOE_t00230: tRNA-Ala [K14218]
MBOE_t00520: tRNA-Ala [K14218]
MBOE_t00070: tRNA-Arg [K14219]
MBOE_t00140: tRNA-Arg [K14219]
MBOE_t00150: tRNA-Arg [K14219]
MBOE_t00220: tRNA-Arg [K14219]
MBOE_t00260: tRNA-Arg [K14219]
MBOE_t00320: tRNA-Arg [K14219]
MBOE_t00360: tRNA-Asn [K14220]
MBOE_t00200: tRNA-Asp [K14221]
MBOE_t00400: tRNA-Cys [K14222]
MBOE_t00450: tRNA-Cys [K14222]
MBOE_t00240: tRNA-Gln [K14223]
MBOE_t00510: tRNA-Gln [K14223]
MBOE_t00190: tRNA-Glu [K14224]
MBOE_t00500: tRNA-Glu [K14224]
MBOE_t00160: tRNA-Gly [K14225]
MBOE_t00330: tRNA-Gly [K14225]
MBOE_t00440: tRNA-Gly [K14225]
MBOE_t00470: tRNA-Gly [K14225]
MBOE_t00300: tRNA-His [K14226]
MBOE_t00100: tRNA-Ile [K14227]
MBOE_t00120: tRNA-Leu [K14228]
MBOE_t00130: tRNA-Leu [K14228]
MBOE_t00250: tRNA-Leu [K14228]
MBOE_t00280: tRNA-Leu [K14228]
MBOE_t00390: tRNA-Leu [K14228]
MBOE_t00420: tRNA-Leu [K14228]
MBOE_t00180: tRNA-Lys [K14229]
MBOE_t00290: tRNA-Lys [K14229]
MBOE_t00370: tRNA-Met [K14230]
MBOE_t00540: tRNA-Met [K14230]
MBOE_t00570: tRNA-Met [K14230]
MBOE_t00210: tRNA-Phe [K14231]
MBOE_t00040: tRNA-Pro [K14232]
MBOE_t00340: tRNA-Pro [K14232]
MBOE_t00410: tRNA-Pro [K14232]
MBOE_t00050: tRNA-Ser [K14233]
MBOE_t00060: tRNA-Ser [K14233]
MBOE_t00080: tRNA-Ser [K14233]
MBOE_t00090: tRNA-Ser [K14233]
MBOE_t00030: tRNA-Thr [K14234]
MBOE_t00170: tRNA-Thr [K14234]
MBOE_t00580: tRNA-Thr [K14234]
MBOE_t00560: tRNA-Trp [K14235]
MBOE_t00010: tRNA-Tyr [K14236]
MBOE_t00380: tRNA-Val [K14237]
MBOE_t00430: tRNA-Val [K14237]
MBOE_t00460: tRNA-Val [K14237]

The pathway described above: Aminoacyl-tRNA biosynthesis - Mycolicibacterium boenickei
KEGG pathway mbok00970
Class: Genetic Information Processing > Translation
